Organism: Chara braunii

Inferred computationally, by protein orthology, from the curated rice pathway; names of forms and residue numbers follow that pathway's proteins.

Steps (the source gives no order):

Reaction 1: isochorismate synthase, plastid
CRSM → isochorismate
Location: plastid stroma
Catalyst: CBR_g27895, isochorismate synthase activity (EC 5.4.4.2)
Where:
  CRSM = chorismic acid
  isochorismate = isochorismic acid

Reaction 2: 4-(2'-carboxyphenyl)-4-oxobutyryl-CoA->coenzyme A+1,4-dihydroxy-2-naphthoate
4-(2'-carboxyphenyl)-4-oxobutyryl-CoA [cytoplasm] → CoA-SH [plastid stroma] + 1,4-dihydroxy-2-naphthoate [plastid stroma]
Catalyst: CBR_g40708 [plastid stroma]
Where:
  CoA-SH = coenzyme A(4-)
  1,4-dihydroxy-2-naphthoate = 1,4-dihydroxy-2-naphthoic acid

Participating genes (2): CBR_g27895, CBR_g40708

These steps make up the pathway: Phylloquinone biosynthesis
Plant Reactome R-CBA-1119498; GO: phylloquinone biosynthetic process (GO:0042372)

Parent pathway: Cofactor biosyntheses